# Neurotrophin signaling pathway - Bos taurus (cow)
KEGG pathway bta04722
Organism: Bos taurus (cow) (Eukaryotes > Animals > Mammals > Artiodactyla)
The steps and any description are KEGG's general ones. This genome's genes are matched to them by orthology.
Class: Organismal Systems > Nervous system

Neurotrophins are a family of trophic factors involved in differentiation and survival of neural cells. The neurotrophin family consists of nerve growth factor (NGF), brain derived neurotrophic factor (BDNF), neurotrophin 3 (NT-3), and neurotrophin 4 (NT-4). Neurotrophins exert their functions through engagement of Trk tyrosine kinase receptors or p75 neurotrophin receptor (p75NTR). Neurotrophin/Trk signaling is regulated by connecting a variety of intracellular signaling cascades, which include MAPK pathway, PI-3 kinase pathway, and PLC pathway, transmitting positive signals like enhanced survival and growth. On the other hand, p75NTR transmits both positive and nagative signals. These signals play an important role for neural development and additional higher-order activities such as learning and memory.

## Interactions and regulation (reference wiring, genes placed by orthology)
- NGF activates NTRK1 and NGFR by binding.
- NTRK1 activates KIDINS220, SH2B2, SH2B1/SH2B3, SHC1 group (SHC1, SHC3, SHC4, SHC2) and IRS1 by phosphorylation.
- NTRK1 activates FRS2 and PLCG1/PLCG2.
- NTRK1 binds GRB2, ABL1 and MATK.
- FRS2 binds CRK/CRKL.
- CRK/CRKL binds RAPGEF1.
- RAPGEF1 activates RAP1A/RAP1B/789148 [RAP1B].
- RAP1A/RAP1B/789148 [RAP1B] activates BRAF.
- BRAF activates MAP2K1/MAP2K2/101905399 [MAP2K1].
- MAP2K1/MAP2K2/101905399 [MAP2K1] activates MAPK1/MAPK3 by phosphorylation.
- MAPK1/MAPK3 activates RPS6KA3 group (RPS6KA3, RPS6KA2, RPS6KA6, RPS6KA1) and RPS6KA5 by phosphorylation.
- MAPK1/MAPK3 inhibits HRAS group (HRAS, KRAS, NRAS, 100847184 [HRAS]) by phosphorylation.
- HRAS group activates RAF1/BRAF and PIK3R1 group (PIK3R1, PIK3R2, PIK3R3, PIK3R5, PIK3CA, PIK3CD, PIK3CB, PIK3CG).
- HRAS group indirectly activates MAP3K3.
- HRAS group indirectly activates MAPK12 group (MAPK12, MAPK14, MAPK13, MAPK11) by phosphorylation.
- MAP3K3 activates MAP2K5 by phosphorylation.
- MAP2K5 activates MAPK7 by phosphorylation.
- MAPK7 activates RPS6KA3 group by phosphorylation.
- RPS6KA3 group activates ATF4 by phosphorylation.
- RPS6KA3 group inhibits HRAS group by phosphorylation.
- ATF4 induces expression of BCL2.
- RAF1/BRAF activates MAP2K1/MAP2K2/101905399 [MAP2K1] by phosphorylation.
- MAPK12 group activates MAPKAPK2 by phosphorylation.
- MAPKAPK2 activates ATF4.
- PIK3R1 group activates AKT3/AKT1/AKT2 and PDPK1 via Phosphatidylinositol-3,4,5-trisphosphate.
- PDPK1 activates AKT3/AKT1/AKT2.
- AKT3/AKT1/AKT2 indirectly phosphorylates NFKBIB/NFKBIA/NFKBIE.
- AKT3/AKT1/AKT2 inhibits FOXO3, BAD and GSK3B by phosphorylation.
- FOXO3 induces expression of FASLG.
- NFKBIB/NFKBIA/NFKBIE dissociates from NFKB1/RELA.
- RPS6KA5 activates ATF4 by phosphorylation.
- KIDINS220 binds CRK/CRKL.
- SH2B1/SH2B3 binds GRB2.
- GRB2 binds SOS2/SOS1 and PTPN11B/PTPN11.
- PTPN11B/PTPN11 binds PIK3R1 group.
- SOS2/SOS1 activates HRAS group.
- SH2B2 binds GRB2.
- IRS1 activates PIK3R1 group.
- SHC1 group binds GAB1 and GRB2.
- GAB1 binds PIK3R1 group.
- PLCG1/PLCG2 activates PRKCD via Diacylglycerol.
- PLCG1/PLCG2 activates CALM2 group (CALM2, CALM, CALM3, CALML5, CALML4, CALM1, CALML6, 104973792 [CALM]) via Calcium cation.
- CALM2 group activates CAMK2G group (CAMK2G, CAMK2B, CAMK2A, CAMK2D, CAMK4).
- CAMK2G group indirectly activates ATF4.
- PRKCD activates MAP2K1/MAP2K2/101905399 [MAP2K1].
- NGFR binds ARHGDIB/ARHGDIA/ARHGDIG, PRDM4, MAGED1, TRAF6/782032 [TRAF6], ZNF274, RIPK2, IRAK1 group (IRAK1, IRAK2, IRAK3, IRAK4) and SORT1.
- NGFR inhibits RHOA.
- NGFR activates CDC42, RAC1 and BEX3.
- NGFR inhibits PIK3R1 group via N-Acylsphingosine.
- ARHGDIB/ARHGDIA/ARHGDIG activates RHOA.
- TRAF6/782032 [TRAF6] ubiquitinates ZNF274.
- TRAF6/782032 [TRAF6] activates MAPK9/MAPK10/MAPK8.
- MAPK9/MAPK10/MAPK8 activates JUN and TP53.
- TP53 activates BAX.
- BEX3 binds YWHAE.
- RAC1 activates MAP3K1 and MAP3K5.
- MAP3K5 activates MAP2K7.
- MAP2K7 activates MAPK9/MAPK10/MAPK8.
- MAP3K1 activates MAP2K7.
- CDC42 activates MAP3K1 and MAP3K5.
- BDNF activates NTRK2 and NGFR by binding.
- NTRK2 activates SH2B2, SH2B1/SH2B3, SHC1 group and IRS1 by phosphorylation.
- NTRK2 binds GRB2, ABL1 and MATK.
- NTRK2 activates PLCG1/PLCG2.
- NTF4 activates NTRK2 and NGFR by binding.
- NTF3 activates NTRK1, NTRK2, NTRK3 and NGFR by binding.
- NTRK3 activates SH2B2, SH2B1/SH2B3, SHC1 group and IRS1 by phosphorylation.
- NTRK3 binds GRB2, ABL1 and MATK.
- NTRK3 activates PLCG1/PLCG2.
- TP73 inhibits TP53.
- The complex of IRAK1 group + TRAF6/782032 [TRAF6] indirectly activates IKBKB.
- IKBKB phosphorylates NFKBIB/NFKBIA/NFKBIE.

## Genes
- PIK3CA (282306): phosphatidylinositol 4,5-bisphosphate 3-kinase catalytic subunit alpha isoform [K00922; EC 2.7.1.153]
- PIK3CD (504531): phosphatidylinositol 4,5-bisphosphate 3-kinase catalytic subunit delta isoform [K00922; EC 2.7.1.153]
- PIK3CB (517948): phosphatidylinositol 4,5-bisphosphate 3-kinase catalytic subunit beta isoform [K00922; EC 2.7.1.153]
- PIK3CG (530001): phosphatidylinositol 4,5-bisphosphate 3-kinase catalytic subunit gamma isoform [K00922; EC 2.7.1.153]
- PLCG1 (281987): 1-phosphatidylinositol 4,5-bisphosphate phosphodiesterase gamma-1 [K01116; EC 3.1.4.11]
- BAD (615013): bcl2-associated agonist of cell death [K02158]
- BAX (280730): apoptosis regulator BAX [K02159]
- BCL2 (281020): apoptosis regulator Bcl-2 [K02161]
- CALM2 (100297344): calmodulin-2 [K02183]
- 104973792: uncharacterized protein LOC104973792 [K02183]
- CALM (326597): calmodulin [K02183]
- CALM3 (520277): calmodulin-3 [K02183]
- CALML5 (520404): calmodulin-like protein 5 [K02183]
- CALML4 (539277): calmodulin-like protein 4 [K02183]
- CALM1 (617095): calmodulin-1 [K02183]
- CALML6 (617412): LOW QUALITY PROTEIN: calmodulin-like protein 6 [K02183]
- NFKB1 (616115): nuclear factor NF-kappa-B p105 subunit [K02580]
- NFKBIB (525408): NF-kappa-B inhibitor beta [K02581]
- NGF (281350): beta-nerve growth factor precursor [K02582]
- NGFR (353110): tumor necrosis factor receptor superfamily member 16 precursor [K02583]
- PIK3R1 (282307): phosphatidylinositol 3-kinase regulatory subunit alpha [K02649]
- PIK3R2 (282308): phosphatidylinositol 3-kinase regulatory subunit beta [K02649]
- PIK3R3 (286865): phosphatidylinositol 3-kinase regulatory subunit gamma [K02649]
- PIK3R5 (614838): phosphoinositide 3-kinase regulatory subunit 5 isoform X3 [K02649]
- HRAS (100298939): GTPase HRas isoform 1 [K02833]
- 100847184: GTPase HRas-like [K02833]
- GSK3B (790875): glycogen synthase kinase-3 beta [K03083; EC 2.7.11.26]
- SOS2 (100138040): son of sevenless homolog 2 [K03099]
- SOS1 (537682): son of sevenless homolog 1 isoform X1 [K03099]
- TRAF6 (539124): TNF receptor-associated factor 6 [K03175; EC 2.3.2.27]
- 782032: LOW QUALITY PROTEIN: TNF receptor-associated factor 6-like [K03175; EC 2.3.2.27]
- NTRK1 (353111): high affinity nerve growth factor receptor isoform X1 [K03176; EC 2.7.10.1]
- RAP1A (282031): ras-related protein Rap-1A [K04353]
- BDNF (617701): brain-derived neurotrophic factor precursor [K04355]
- NTF3 (532393): neurotrophin-3 precursor [K04356]
- NTRK2 (505824): BDNF/NT-3 growth factors receptor precursor [K04360; EC 2.7.10.1]
- GRB2 (535298): growth factor receptor-bound protein 2 [K04364]
- BRAF (536051): serine/threonine-protein kinase B-raf isoform X9 [K04365; EC 2.7.11.1]
- RAF1 (521196): RAF proto-oncogene serine/threonine-protein kinase [K04366; EC 2.7.11.1]
- 101905399: LOW QUALITY PROTEIN: dual specificity mitogen-activated protein kinase kinase 1-like [K04368; EC 2.7.12.2]
- MAP2K1 (533199): dual specificity mitogen-activated protein kinase kinase 1 [K04368; EC 2.7.12.2]
- MAP2K2 (510434): dual specificity mitogen-activated protein kinase kinase 2 [K04369; EC 2.7.12.2]
- MAPK1 (327672): mitogen-activated protein kinase 1 [K04371; EC 2.7.11.24]
- MAPK3 (531391): mitogen-activated protein kinase 3 [K04371; EC 2.7.11.24]
- RPS6KA3 (511190): ribosomal protein S6 kinase alpha-3 [K04373; EC 2.7.11.1]
- RPS6KA2 (517953): ribosomal protein S6 kinase alpha-2 [K04373; EC 2.7.11.1]
- RPS6KA6 (526227): ribosomal protein S6 kinase alpha-6 [K04373; EC 2.7.11.1]
- RPS6KA1 (533908): ribosomal protein S6 kinase alpha-1 [K04373; EC 2.7.11.1]
- ATF4 (509107): cyclic AMP-dependent transcription factor ATF-4 [K04374]
- FASLG (407111): tumor necrosis factor ligand superfamily member 6 [K04389]
- RAC1 (281440): ras-related C3 botulinum toxin substrate 1 [K04392]
- CDC42 (532712): cell division control protein 42 homolog [K04393]
- MAP3K1 (523962): mitogen-activated protein kinase kinase kinase 1 [K04416; EC 2.7.11.25]
- MAP3K3 (508943): mitogen-activated protein kinase kinase kinase 3 isoform X4 [K04421; EC 2.7.11.25]
- MAP3K5 (537380): mitogen-activated protein kinase kinase kinase 5 [K04426; EC 2.7.11.25]
- MAP2K7 (787278): dual specificity mitogen-activated protein kinase kinase 7 isoform X1 [K04431; EC 2.7.12.2]
- CRK (512841): adapter molecule crk [K04438]
- CRKL (518180): crk-like protein [K04438]
- MAPK9 (534125): mitogen-activated protein kinase 9 [K04440; EC 2.7.11.24]
- MAPK10 (537631): mitogen-activated protein kinase 10 isoform 2 [K04440; EC 2.7.11.24]
- MAPK8 (539941): mitogen-activated protein kinase 8 [K04440; EC 2.7.11.24]
- MAPK12 (512943): mitogen-activated protein kinase 12 [K04441; EC 2.7.11.24]
- MAPK14 (534492): mitogen-activated protein kinase 14 [K04441; EC 2.7.11.24]
- MAPK13 (535327): mitogen-activated protein kinase 13 [K04441; EC 2.7.11.24]
- MAPK11 (618906): mitogen-activated protein kinase 11 [K04441; EC 2.7.11.24]
- MAPKAPK2 (788091): MAP kinase-activated protein kinase 2 [K04443; EC 2.7.11.1]
- RPS6KA5 (504408): ribosomal protein S6 kinase alpha-5 [K04445; EC 2.7.11.1]
- JUN (280831): transcription factor Jun [K04448]
- TP53 (281542): cellular tumor antigen p53 [K04451]
- AKT3 (100137872): RAC-gamma serine/threonine-protein kinase [K04456; EC 2.7.11.1]
- AKT1 (280991): RAC-alpha serine/threonine-protein kinase [K04456; EC 2.7.11.1]
- AKT2 (534923): RAC-beta serine/threonine-protein kinase [K04456; EC 2.7.11.1]
- MAP2K5 (100295732): dual specificity mitogen-activated protein kinase kinase 5 [K04463; EC 2.7.12.2]
- MAPK7 (537703): mitogen-activated protein kinase 7 [K04464; EC 2.7.11.24]
- PSEN1 (282705): presenilin-1 [K04505; EC 3.4.23.-]
- RHOA (338049): transforming protein RhoA [K04513]
- CAMK2G (282162): calcium/calmodulin-dependent protein kinase type II subunit gamma [K04515; EC 2.7.11.17]
- CAMK2B (525416): calcium/calmodulin-dependent protein kinase type II subunit beta [K04515; EC 2.7.11.17]
- CAMK2A (530719): calcium/calmodulin-dependent protein kinase type II subunit alpha [K04515; EC 2.7.11.17]
- CAMK2D (532713): calcium/calmodulin-dependent protein kinase type II subunit delta [K04515; EC 2.7.11.17]
- PSEN2 (282010): presenilin-2 [K04522; EC 3.4.23.-]
- IRAK1 (533953): interleukin-1 receptor-associated kinase 1 [K04730; EC 2.7.11.1]
- IRAK2 (515034): interleukin-1 receptor-associated kinase-like 2 [K04731; EC 2.7.11.1]
- IRAK3 (510342): interleukin-1 receptor-associated kinase 3 [K04732; EC 2.7.11.1]
- IRAK4 (533692): interleukin-1 receptor-associated kinase 4 [K04733; EC 2.7.11.1]
- NFKBIA (282291): NF-kappa-B inhibitor alpha [K04734]
- RELA (508233): transcription factor p65 [K04735]
- NTRK3 (539126): NT-3 growth factor receptor precursor [K05101; EC 2.7.10.1]
- PLCG2 (100337091): 1-phosphatidylinositol 4,5-bisphosphate phosphodiesterase gamma-2 [K05859; EC 3.1.4.11]
- CAMK4 (100337083): calcium/calmodulin-dependent protein kinase type IV isoform X2 [K05869; EC 2.7.11.17]
- NFKBIE (506727): NF-kappa-B inhibitor epsilon [K05872]
- PRKCD (505708): protein kinase C delta type [K06068; EC 2.7.11.13]
- PDPK1 (100138102): 3-phosphoinositide-dependent protein kinase 1 isoform X1 [K06276; EC 2.7.11.1]
- RAPGEF1 (520454): Rap guanine nucleotide exchange factor 1 [K06277]
- SHC1 (507196): SHC-transforming protein 1 isoform b [K06279]
- SHC3 (512696): SHC-transforming protein 3 isoform X3 [K06279, K17448]
- SHC4 (524734): SHC-transforming protein 4 [K06279, K17449]
- SHC2 (533455): SHC-transforming protein 2 [K06279, K17447]
- ABL1 (540876): tyrosine-protein kinase ABL1 [K06619; EC 2.7.10.2]
- YWHAE (282125): 14-3-3 protein epsilon [K06630]
- SH2B2 (617840): SH2B adapter protein 2 [K07193]
- IKBKB (281854): inhibitor of nuclear factor kappa-B kinase subunit beta [K07209; EC 2.7.11.10]
- PTPN11B (526769): tyrosine-protein phosphatase non-receptor type 11 isoform X8 [K07293; EC 3.1.3.48]
- PTPN11 (533590): tyrosine-protein phosphatase non-receptor type 11 isoform X3 [K07293; EC 3.1.3.48]
- KRAS (541140): GTPase KRas [K07827]
- NRAS (506322): GTPase NRas [K07828]
- RAP1B (327708): ras-related protein Rap-1b [K07836]
- 789148: ras-related protein Rap-1b [K07836]
- RIPK2 (534407): receptor-interacting serine/threonine-protein kinase 2 [K08846; EC 2.7.11.1]
- MATK (504668): megakaryocyte-associated tyrosine-protein kinase [K08888; EC 2.7.10.2]
- FOXO3 (535530): forkhead box protein O3 [K09408]
- GAB1 (540085): GRB2-associated-binding protein 1 [K09593]
- TP73 (515105): tumor protein p73 isoform X1 [K10148]
- SORT1 (511591): sortilin isoform X3 [K12388]
- NTF4 (506660): neurotrophin-4 precursor [K12457]
- ZNF274 (534170): neurotrophin receptor-interacting factor homolog [K12458]
- SH2B1 (506066): SH2B adaptor protein 1/3 [K12459]
- SH2B3 (614726): SH2B adaptor protein 1/3 [K12459]
- KIDINS220 (536267): ankyrin repeat-rich membrane spanning protein [K12460]
- FRS2 (538624): fibroblast growth factor receptor substrate 2 [K12461]
- ARHGDIB (327676): rho GDP-dissociation inhibitor 2 [K12462]
- ARHGDIA (338054): rho GDP-dissociation inhibitor 1 [K12462]
- ARHGDIG (613745): rho GDP-dissociation inhibitor 3 [K12462]
- PRDM4 (540731): PR domain zinc finger protein 4 isoform X1 [K12463; EC 2.1.1.-]
- MAGED1 (512562): melanoma-associated antigen D1 [K12464]
- BEX3 (100034674): protein BEX3 [K12465]
- IRS1 (538598): insulin receptor substrate 1 [K16172]
